Organism: Medicago truncatula
Source: MapMan bin assignment (PLAZA 5.0)

Genes assigned to this bin (3):
- Medtr1g037690
- Medtr2g026960
- Medtr3g014180

MapMan bin: Phytohormone action > ethylene > perception and signal transduction > signal modulator (ARGOS)
Identifier: 11.5.2.4
Parent bin: Phytohormone action > ethylene > perception and signal transduction
